Organism: Pseudocitrobacter corydidari, genome GCF_021172065.1 (Gammaproteobacteria); 7 of 10 orthologous groups of one pathway present.

- ThrA, Homoserine dehydrogenase (COG0460; EC 1.1.1.3): G163CM_RS14540 (WP_231825437.1, 820 aa), G163CM_RS17430 (WP_231825762.1, 810 aa)
- MetA, Homoserine O-succinyltransferase (COG1897; EC 2.3.1.46): G163CM_RS16555 (WP_231825674.1, 309 aa)
- MetC, Cystathionine gamma-synthase (COG0626; EC 2.5.1.48): G163CM_RS00035 (WP_231826454.1, 405 aa), G163CM_RS17435 (WP_015966497.1, 386 aa), G163CM_RS21570 (WP_231826236.1, 395 aa)
- MetE, Methionine synthase II (cobalamin-independent) (COG0620; EC 2.1.1.14): G163CM_RS05590 (WP_231827172.1, 367 aa), G163CM_RS09115 (WP_231827790.1, 343 aa), G163CM_RS16915 (WP_231825702.1, 753 aa)
- MetH1, Methionine synthase I (cobalamin-dependent), methyltransferase domain (COG0646; EC 2.1.1.13): G163CM_RS16530 (WP_231825670.1, 1227 aa)
- MetH2, Methionine synthase I, cobalamin-binding domain (COG1410; EC 2.1.1.13): G163CM_RS16530 (WP_231825670.1, 1227 aa)
- MetK, S-adenosylmethionine synthetase (COG0192; EC 2.5.1.6): G163CM_RS21940 (WP_015963075.1, 384 aa)
Not found in this genome: MET2 (COG2021), MET17 (COG2873), MetK2 (COG1812)

Pathway or system: Methionine biosynthesis.
